A KEGG organism pathway
Organism: Pyrococcus furiosus DSM 3638 (Prokaryotes > Archaea > Methanobacteriota > Pyrococcus)
Projected from a reference pathway through KEGG orthologs, so not all of it need apply to this organism.

Reactions:
Acetyl-CoA <=> Acetoacetyl-CoA. 2 Acetyl-CoA <=> CoA + Acetoacetyl-CoA (R00238, EC 2.3.1.9). Catalysed by acetyl-CoA C-acetyltransferase: PF0973.
Acetoacetyl-CoA + Acetyl-CoA => (S)-3-Hydroxy-3-methylglutaryl-CoA. (S)-3-Hydroxy-3-methylglutaryl-CoA + CoA <=> Acetyl-CoA + H2O + Acetoacetyl-CoA (R01978, EC 2.3.3.10). Catalysed by hydroxymethylglutaryl-CoA synthase: PF0972.
4-Aminobutanoate <=> Succinate semialdehyde. 4-Aminobutanoate + 2-Oxoglutarate <=> Succinate semialdehyde + L-Glutamate (R01648, EC 2.6.1.19). Catalysed by 4-aminobutyrate aminotransferase: PF0513, PF1232, PF1421.
Pyruvate => (S)-2-Acetolactate. (S)-2-Acetolactate + CO2 <=> 2 Pyruvate (R00226, EC 2.2.1.6). Catalysed by acetolactate synthase I/II/III large subunit: PF0935.
Pyruvate => Acetyl-CoA. 2 Reduced ferredoxin + Acetyl-CoA + CO2 + 2 H+ <=> 2 Oxidized ferredoxin + Pyruvate + CoA (R01196, EC 1.2.7.1, 1.2.7.11). Catalysed by pyruvate ferredoxin oxidoreductase alpha subunit: PF0966; pyruvate ferredoxin oxidoreductase beta subunit: PF0965; pyruvate ferredoxin oxidoreductase delta subunit: PF0967; 2-oxoglutarate/2-oxoacid ferredoxin oxidoreductase subunit alpha: PF0754, PF1768, PF1771; 2-oxoglutarate/2-oxoacid ferredoxin oxidoreductase subunit beta: PF0753, PF1769, PF1772; 2-oxoisovalerate/pyruvate ferredoxin oxidoreductase gamma subunit: PF0971.
Maleic acid <=> Fumarate (R01087, EC 5.2.1.1). Catalysed by maleate isomerase: PF1344.
Glutaconyl-1-CoA => Crotonoyl-CoA. Glutaconyl-1-CoA <=> Crotonoyl-CoA + CO2 (R03028, EC 1.3.8.6, 7.2.4.5). Catalysed by carboxybiotin decarboxylase: PF0674; glutaconyl-CoA/methylmalonyl-CoA decarboxylase subunit gamma: PF0673; glutaconyl-CoA/methylmalonyl-CoA decarboxylase subunit delta: PF0672.

Name of this pathway: Butanoate metabolism - Pyrococcus furiosus DSM 3638
KEGG pathway pfu00650
Class: Metabolism > Carbohydrate metabolism
